Tricarboxylic acid cycle in Liquorilactobacillus nagelii

Class: Carbohydrate metabolism. Proteins placed by automatic annotation (unreviewed entries).

Sub-pathway: (S)-malate from fumarate
Step 1 of 1: fumarate hydratase (EC 4.2.1.2). Genes: fumC (BSQ50_03250, A0A3Q8CFZ0)
  (S)-malate = fumarate + H2O [RHEA:12460]

Sub-pathway: isocitrate from oxaloacetate
Step 1 of 2: citrate synthase (unknown stereospecificity) (EC 2.3.3.16); citrate (Si)-synthase (EC 2.3.3.1). Genes: BSQ50_08110 (A0A3S6QWH8)
  oxaloacetate + acetyl-CoA + H2O = citrate + CoA + H(+) [RHEA:16845]
Step 2 of 2: aconitate hydratase (EC 4.2.1.3). Genes: BSQ50_08115 (A0A3Q8CD30)
  citrate = D-threo-isocitrate [RHEA:10336]
